Burkholderia contaminans 5080
=============================

Carbohydrate-active enzymes of this genome, by CAZy family (locus or protein name [GenBank protein]).
Taxonomy ID: 488447
Lineage: cellular organisms; Bacteria; Pseudomonadati; Pseudomonadota; Betaproteobacteria; Burkholderiales; Burkholderiaceae; Burkholderia; Burkholderia cepacia complex
Glycoside Hydrolases (GH) in 56 proteins; GlycosylTransferases (GT) in 84 proteins; Polysaccharide Lyases (PL) in 3 proteins; Carbohydrate Esterases (CE) in 7 proteins; Auxiliary Activitys (AA) in 1 proteins; Carbohydrate-Binding Modules (CBM) in 13 proteins

GH2 (1): P4E65_25860 [WFF87812.1]
GH3 (2): P4E65_05665 (NagZ) [WFF86909.1]; P4E65_37765 [WFF90873.1]
GH8 (1): P4E65_07405 (BcsZ) [WFF87231.1]
GH13 (2): P4E65_35730 (TreS) [WFF91697.1]; P4E65_35755 (TreY) [WFF90494.1]
GH15 (1): P4E65_13350 [WFF85041.1]
GH18 (1): P4E65_37265 [WFF91710.1]
GH18+CBM5+CBM5 (1): P4E65_08985 [WFF84223.1]
GH19 (2): P4E65_23725 [WFF90111.1]; P4E65_26925 [WFF88006.1]
GH20 (1): P4E65_15890 [WFF85524.1]
GH23 (6): P4E65_16935 [WFF85725.1]; P4E65_39030 [WFF91838.1]; P4E65_06470 [WFF87533.1]; P4E65_20030 [WFF89409.1]; P4E65_04675 [WFF86733.1]; P4E65_20245 [WFF89449.1]
GH23+CBM50+CBM50 (1): P4E65_06990 [WFF87154.1]
GH24 (1): P4E65_02365 [WFF86293.1]
GH31 (1): P4E65_26075 [WFF87852.1]
GH32 (1): P4E65_25520 [WFF87747.1]
GH37 (1): P4E65_21945 (TreA) [WFF89768.1]
GH42 (1): P4E65_17815 [WFF88989.1]
GH68 (1): P4E65_25515 [WFF87746.1]
GH71 (1): P4E65_31215 [WFF88810.1]
GH73 (1): P4E65_16845 (FlgJ) [WFF85707.1]
GH74 (1): P4E65_18060 [WFF89037.1]
GH77 (1): P4E65_35750 (MalQ) [WFF90493.1]
GH87 (2): P4E65_21740 [WFF89730.1]; P4E65_25885 [WFF87816.1]
GH92 (3): P4E65_33340 [WFF91287.1]; P4E65_30980 [WFF88767.1]; P4E65_30975 [WFF88766.1]
GH102 (1): P4E65_02580 [WFF86336.1]
GH103 (1): P4E65_05235 (MltB) [WFF86828.1]
GH114 (1): P4E65_37255 [WFF90780.1]
GH166 (1): P4E65_35320 [WFF90418.1]
GH176 (1): P4E65_21600 [WFF89702.1]
GHnc (9): P4E65_00365 [WFF85925.1]; P4E65_22055 [WFF89790.1]; P4E65_24630 [WFF90281.1]; P4E65_39475 [WFF91918.1]; P4E65_28335 [WFF90375.1]; P4E65_39990 [WFF91941.1]; P4E65_05950 [WFF86959.1]; P4E65_07270 [WFF87205.1]; P4E65_10390 (MltG) [WFF84495.1]
GHnc+CE21 (1): P4E65_35285 [WFF91688.1]
GHnc+GH13 (1): P4E65_35725 [WFF90489.1]
GT1 (3): P4E65_28440 [WFF88286.1]; P4E65_20565 [WFF89509.1]; P4E65_09725 [WFF84366.1]
GT2 (15): P4E65_07430 (BcsA) [WFF87236.1]; P4E65_03835 [WFF86573.1]; P4E65_38010 [WFF90918.1]; P4E65_13280 [WFF85028.1]; P4E65_18260 [WFF89076.1]; P4E65_10220 [WFF84462.1]; P4E65_34485 [WFF91495.1]; P4E65_27790 [WFF88166.1]; P4E65_38035 [WFF90923.1]; P4E65_26380 (PgaC) [WFF87904.1]; P4E65_20575 [WFF89511.1]; P4E65_04460 [WFF86692.1]; P4E65_04305 [WFF86663.1]; P4E65_13275 [WFF85027.1]; P4E65_15565 [WFF85462.1]
GT2+GH26 (1): P4E65_22090 [WFF89797.1]
GT2+GT2 (1): P4E65_03815 [WFF86571.1]
GT2+GT2+GT4 (1): P4E65_03785 [WFF86565.1]
GT4 (21): P4E65_04420 [WFF86684.1]; P4E65_31195 [WFF88806.1]; P4E65_31665 [WFF88893.1]; P4E65_31205 [WFF88808.1]; P4E65_35310 (PelF) [WFF91650.1]; P4E65_25870 [WFF87813.1]; P4E65_37990 [WFF90915.1]; P4E65_38025 [WFF90921.1]; P4E65_34000 [WFF91406.1]; P4E65_06210 [WFF87009.1]; P4E65_04455 [WFF86691.1]; P4E65_00950 [WFF86033.1]; P4E65_25820 (fragment) [WFF90351.1]; P4E65_03760 [WFF87511.1]; P4E65_13085 [WFF84993.1]; P4E65_10350 [WFF84488.1]; P4E65_04415 [WFF86683.1]; P4E65_27775 [WFF88163.1]; P4E65_04410 [WFF86682.1]; P4E65_25915 [WFF87822.1]; P4E65_27770 [WFF88162.1]
GT4+GT4 (1): P4E65_27065 [WFF88032.1]
GT4+GT4+GT4 (1): P4E65_04395 [WFF86679.1]
GT4+GTnc (1): P4E65_00860 [WFF86015.1]
GT9 (7): P4E65_38045 [WFF90925.1]; P4E65_38030 [WFF90922.1]; P4E65_04475 (WaaC) [WFF86695.1]; P4E65_13295 [WFF87576.1]; P4E65_13290 [WFF85030.1]; P4E65_04850 (WaaC) [WFF86765.1]; P4E65_14815 (WaaF) [WFF85321.1]
GT19 (1): P4E65_11390 (LpxB) [WFF84680.1]
GT20 (3): P4E65_13600 (OtsA) [WFF85088.1]; P4E65_24610 (OtsA) [WFF90277.1]; P4E65_06200 (OtsA) [WFF87007.1]
GT21 (2): P4E65_20145 (HpnI) [WFF89429.1]; P4E65_06260 (HpnI) [WFF87019.1]
GT25 (1): P4E65_33425 [WFF91302.1]
GT28 (2): P4E65_02705 (MurG) [WFF86356.1]; P4E65_20525 [WFF89501.1]
GT30 (1): P4E65_04485 (WaaA) [WFF86697.1]
GT41 (3): P4E65_00900 [WFF86023.1]; P4E65_00890 [WFF86021.1]; P4E65_00895 [WFF86022.1]
GT51 (8): P4E65_23685 (PbpC) [WFF90104.1]; P4E65_18810 [WFF89183.1]; P4E65_10715 [WFF84552.1]; P4E65_01690 [WFF86165.1]; P4E65_25065 [WFF87657.1]; P4E65_19730 [WFF89353.1]; P4E65_20310 (PbpC) [WFF89461.1]; P4E65_02970 (MtgA) [WFF86407.1]
GT83 (1): P4E65_10205 [WFF84459.1]
GT104 (1): P4E65_05680 (EarP) [WFF86912.1]
GT107+GT107 (1): P4E65_03755 (fragment) [WFF86560.1]
GT119 (2): P4E65_17335 (RodA) [WFF85803.1]; P4E65_02700 (FtsW) [WFF86355.1]
GT121 (1): P4E65_13285 [WFF85029.1]
GTnc (3): P4E65_33995 [WFF91405.1]; P4E65_27785 [WFF88165.1]; P4E65_03905 [WFF86586.1]
PL5 (2): P4E65_37675 [WFF90855.1]; P4E65_34655 (fragment) [WFF91528.1]
PL7 (1): P4E65_28495 [WFF88296.1]
CE4 (2): P4E65_10810 (PuuE) [WFF84570.1]; P4E65_15610 [WFF85471.1]
CE4+GH153 (1): P4E65_26375 (PgaB) [WFF87903.1]
CE9 (1): P4E65_15910 (NagA) [WFF85527.1]
CE11 (2): P4E65_03865 [WFF86579.1]; P4E65_02740 (LpxC) [WFF86362.1]
AA10 (1): P4E65_37270 [WFF90782.1]
CBM32 (1): P4E65_20610 [WFF89518.1]
CBM48+GH13 (3): P4E65_35745 (TreZ) [WFF90492.1]; P4E65_35740 (GlgX) [WFF90491.1]; P4E65_35735 (GlgB) [WFF90490.1]
CBM50 (7): P4E65_23455 [WFF90058.1]; P4E65_27385 [WFF88089.1]; P4E65_10325 (LysM) [WFF84483.1]; P4E65_07685 [WFF87285.1]; P4E65_10020 [WFF84423.1]; P4E65_07140 [WFF87182.1]; P4E65_23825 [WFF90130.1]